Dyella thailandensis KULCS107

Carbohydrate-active enzymes of this genome, by CAZy family (locus or protein name [GenBank protein]).
Taxonomy ID: 3422216
Lineage: cellular organisms; Bacteria; Pseudomonadati; Pseudomonadota; Gammaproteobacteria; Lysobacterales; Rhodanobacteraceae; Dyella
Glycoside Hydrolases (GH) in 40 proteins; GlycosylTransferases (GT) in 40 proteins; Carbohydrate Esterases (CE) in 3 proteins; Carbohydrate-Binding Modules (CBM) in 10 proteins

GH1 (1): ACQVBX_13520 [XUQ30877.1]
GH2 (1): ACQVBX_11855 [XUQ30560.1]
GH3 (4): ACQVBX_04920 (NagZ) [XUQ32670.1]; ACQVBX_14215 [XUQ33589.1]; ACQVBX_07940 [XUQ33234.1]; ACQVBX_14320 [XUQ31029.1]
GH13 (3): ACQVBX_01300 [XUQ31990.1]; ACQVBX_01185 [XUQ31967.1]; ACQVBX_01320 [XUQ31994.1]
GH15 (2): ACQVBX_11655 [XUQ30522.1]; ACQVBX_05720 (fragment) [XUQ32817.1]
GH16 (1): ACQVBX_00430 [XUQ33485.1]
GH17 (1): ACQVBX_13225 [XUQ30820.1]
GH17+GT2 (1): ACQVBX_00740 [XUQ31878.1]
GH18+CE4+GT2 (1): ACQVBX_01385 [XUQ32006.1]
GH20 (1): ACQVBX_15735 [XUQ31293.1]
GH23 (2): ACQVBX_10985 [XUQ30398.1]; ACQVBX_13230 [XUQ30821.1]
GH23+CBM50 (2): ACQVBX_08770 [XUQ33394.1]; ACQVBX_04740 [XUQ32638.1]
GH30 (1): ACQVBX_17315 [XUQ31592.1]
GH31 (1): ACQVBX_01295 [XUQ31989.1]
GH36 (1): ACQVBX_02790 [XUQ32277.1]
GH37 (2): ACQVBX_15540 (TreF) [XUQ31255.1]; ACQVBX_13240 [XUQ30823.1]
GH43+CBM32 (1): ACQVBX_12990 [XUQ30773.1]
GH65 (2): ACQVBX_11720 [XUQ30534.1]; ACQVBX_11705 (PgmB) [XUQ30531.1]
GH73 (1): ACQVBX_01525 (FlgJ) [XUQ32031.1]
GH89 (1): ACQVBX_05175 [XUQ32718.1]
GH92 (2): ACQVBX_11750 [XUQ30540.1]; ACQVBX_11865 [XUQ30562.1]
GH103 (1): ACQVBX_16995 (MltB) [XUQ31529.1]
GH125 (1): ACQVBX_11860 [XUQ30561.1]
GH144 (1): ACQVBX_14685 [XUQ31095.1]
GHnc (1): ACQVBX_16065 [XUQ31355.1]
GT1 (1): ACQVBX_15100 [XUQ31176.1]
GT2 (13): ACQVBX_14150 [XUQ30997.1]; ACQVBX_17920 [XUQ31709.1]; ACQVBX_00220 [XUQ33483.1]; ACQVBX_14145 [XUQ30996.1]; ACQVBX_16775 [XUQ31492.1]; ACQVBX_14645 [XUQ31088.1]; ACQVBX_11115 [XUQ33561.1]; ACQVBX_13920 (fragment) [XUQ30954.1]; ACQVBX_11080 [XUQ30416.1]; ACQVBX_18010 [XUQ31725.1]; ACQVBX_10365 [XUQ30284.1]; ACQVBX_07480 [XUQ33151.1]; ACQVBX_14140 [XUQ30995.1]
GT2+GT4 (1): ACQVBX_17865 [XUQ31698.1]
GT2+GTnc (1): ACQVBX_17950 [XUQ31715.1]
GT4 (4): ACQVBX_08685 [XUQ33378.1]; ACQVBX_11085 [XUQ30417.1]; ACQVBX_11100 [XUQ30420.1]; ACQVBX_16765 [XUQ33610.1]
GT9 (1): ACQVBX_03710 [XUQ33502.1]
GT19 (1): ACQVBX_09905 (LpxB) [XUQ30201.1]
GT20 (1): ACQVBX_11660 (OtsA) [XUQ30523.1]
GT28 (1): ACQVBX_11980 (MurG) [XUQ30583.1]
GT30 (1): ACQVBX_16785 (WaaA) [XUQ31494.1]
GT51 (4): ACQVBX_08005 (PbpC) [XUQ33247.1]; ACQVBX_00770 (MrcB) [XUQ31884.1]; ACQVBX_12410 [XUQ30665.1]; ACQVBX_18015 (MtgA) [XUQ31726.1]
GT84+GH189+GH94 (1): ACQVBX_01340 [XUQ33490.1]
GT105 (1): ACQVBX_11070 (fragment) [XUQ30414.1]
GT119 (2): ACQVBX_16990 (RodA) [XUQ31528.1]; ACQVBX_11985 (FtsW) [XUQ30584.1]
GT121 (1): ACQVBX_14135 [XUQ30994.1]
GTnc (2): ACQVBX_01845 [XUQ32095.1]; ACQVBX_14130 [XUQ30993.1]
CE9 (1): ACQVBX_15705 (NagA) [XUQ31287.1]
CE11 (1): ACQVBX_11950 (LpxC) [XUQ30577.1]
CBM5+CBM5+GH18 (1): ACQVBX_07925 [XUQ33231.1]
CBM34+GH13 (1): ACQVBX_01290 [XUQ31988.1]
CBM50 (5): ACQVBX_12520 [XUQ30686.1]; ACQVBX_14105 [XUQ30988.1]; ACQVBX_04640 [XUQ32628.1]; ACQVBX_06975 [XUQ33052.1]; ACQVBX_17060 [XUQ31542.1]